Organism: Aegilops tauschii
Source: MapMan bin assignment (PLAZA 5.0)

Genes assigned to this bin (1):
- AET2Gv21183100

MapMan bin: Cell cycle organisation > organellar DNA replication > genome stability maintenance > RecA-activity modulator (RecX)
Identifier: 13.5.8.3
Parent bin: Cell cycle organisation > organellar DNA replication > genome stability maintenance
